A KEGG organism pathway
Organism: Acinetobacter bouvetii (Prokaryotes > Bacteria > other Gammaproteobacteria > Acinetobacter)
Projected from a reference pathway through KEGG orthologs, so not all of it need apply to this organism.

Reaction sequence 1
Step 1: L-Aspartate => 4-Phospho-L-aspartate. ATP + L-Aspartate <=> ADP + 4-Phospho-L-aspartate (R00480, EC 2.7.2.4). Catalysed by aspartate kinase: lysC (ACBO_10990).
Step 2: 4-Phospho-L-aspartate => L-Aspartate 4-semialdehyde. L-Aspartate 4-semialdehyde + Orthophosphate + NADP+ <=> 4-Phospho-L-aspartate + NADPH + H+ (R02291, EC 1.2.1.11). Catalysed by aspartate-semialdehyde dehydrogenase: asd (ACBO_27280).
Step 3: L-Aspartate 4-semialdehyde => (2S,4S)-4-Hydroxy-2,3,4,5-tetrahydrodipicolinate. L-Aspartate 4-semialdehyde + Pyruvate <=> (2S,4S)-4-Hydroxy-2,3,4,5-tetrahydrodipicolinate + H2O (R10147, EC 4.3.3.7). Catalysed by 4-hydroxy-tetrahydrodipicolinate synthase: dapA (ACBO_30350).
Step 4: (2S,4S)-4-Hydroxy-2,3,4,5-tetrahydrodipicolinate => 2,3,4,5-Tetrahydrodipicolinate. 2,3,4,5-Tetrahydrodipicolinate + NAD+ + H2O <=> (2S,4S)-4-Hydroxy-2,3,4,5-tetrahydrodipicolinate + NADH + H+ (R04198, EC 1.17.1.8). Catalysed by 4-hydroxy-tetrahydrodipicolinate reductase: dapB (ACBO_00470). Alternatively: 2,3,4,5-Tetrahydrodipicolinate + NADP+ + H2O <=> (2S,4S)-4-Hydroxy-2,3,4,5-tetrahydrodipicolinate + NADPH + H+ (R04199, EC 1.17.1.8). Catalysed by 4-hydroxy-tetrahydrodipicolinate reductase: dapB.
Step 5: 2,3,4,5-Tetrahydrodipicolinate => N-Succinyl-2-L-amino-6-oxoheptanedioate. Succinyl-CoA + 2,3,4,5-Tetrahydrodipicolinate + H2O <=> CoA + N-Succinyl-2-L-amino-6-oxoheptanedioate (R04365, EC 2.3.1.117). Catalysed by 2,3,4,5-tetrahydropyridine-2,6-dicarboxylate N-succinyltransferase: dapD (ACBO_20800).
Step 6: N-Succinyl-2-L-amino-6-oxoheptanedioate <=> N-Succinyl-LL-2,6-diaminoheptanedioate. N-Succinyl-LL-2,6-diaminoheptanedioate + 2-Oxoglutarate <=> N-Succinyl-2-L-amino-6-oxoheptanedioate + L-Glutamate (R04475, EC 2.6.1.17). Catalysed by acetylornithine/N-succinyldiaminopimelate aminotransferase: argD (ACBO_19850); N-succinyldiaminopimelate aminotransferase: dapL (ACBO_11260).
Step 7: N-Succinyl-LL-2,6-diaminoheptanedioate => LL-2,6-Diaminoheptanedioate. N-Succinyl-LL-2,6-diaminoheptanedioate + H2O <=> Succinate + LL-2,6-Diaminoheptanedioate (R02734, EC 3.5.1.18). Catalysed by succinyl-diaminopimelate desuccinylase: dapE (ACBO_23990).
Step 8: LL-2,6-Diaminoheptanedioate <=> meso-2,6-Diaminoheptanedioate (R02735, EC 5.1.1.7). Catalysed by diaminopimelate epimerase: dapF (ACBO_21560).
Step 9: meso-2,6-Diaminoheptanedioate => L-Lysine. meso-2,6-Diaminoheptanedioate <=> L-Lysine + CO2 (R00451, EC 4.1.1.20). Catalysed by diaminopimelate decarboxylase: lysA (ACBO_21570).

Further reactions
meso-2,6-Diaminoheptanedioate => UDP-N-acetylmuramoyl-L-alanyl-gamma-D-glutamyl-meso-2,6-diaminopimelate. ATP + UDP-N-acetylmuramoyl-L-alanyl-D-glutamate + meso-2,6-Diaminoheptanedioate <=> ADP + Orthophosphate + UDP-N-acetylmuramoyl-L-alanyl-gamma-D-glutamyl-meso-2,6-diaminopimelate (R02788, EC 6.3.2.13). Catalysed by UDP-N-acetylmuramoyl-L-alanyl-D-glutamate--2,6-diaminopimelate ligase: murE (ACBO_02790).
UDP-N-acetylmuramoyl-L-alanyl-gamma-D-glutamyl-meso-2,6-diaminopimelate => UDP-N-acetylmuramoyl-L-alanyl-D-glutamyl-6-carboxy-L-lysyl-D-alanyl-D-alanine. ATP + UDP-N-acetylmuramoyl-L-alanyl-gamma-D-glutamyl-meso-2,6-diaminopimelate + D-Alanyl-D-alanine <=> ADP + Orthophosphate + UDP-N-acetylmuramoyl-L-alanyl-D-glutamyl-6-carboxy-L-lysyl-D-alanyl-D-alanine (R04617, EC 6.3.2.10). Catalysed by UDP-N-acetylmuramoyl-tripeptide--D-alanyl-D-alanine ligase: murF (ACBO_02800).
L-Homoserine <=> L-Aspartate 4-semialdehyde. L-Homoserine + NAD+ <=> L-Aspartate 4-semialdehyde + NADH + H+ (R01773, EC 1.1.1.3). Catalysed by homoserine dehydrogenase: hom (ACBO_02170).
L-Homoserine <=> L-Aspartate 4-semialdehyde. L-Homoserine + NADP+ <=> L-Aspartate 4-semialdehyde + NADPH + H+ (R01775, EC 1.1.1.3). Catalysed by homoserine dehydrogenase: hom.

The pathway described above: Lysine biosynthesis - Acinetobacter bouvetii
KEGG pathway abou00300
Class: Metabolism > Amino acid metabolism

Modules complete in this genome
Lysine biosynthesis, succinyl-DAP pathway, aspartate => lysine (M00016)
